A KEGG organism pathway
Organism: Nostoc piscinale (Prokaryotes > Bacteria > Cyanobacteriota > Nostoc)
Genes are placed on KEGG's reference pathway by orthology. The organism may not use every step.
Only part of this genome's gene assignments is listed here.

Reactions
- Glycine <=> L-Serine. 5,10-Methylenetetrahydrofolate + Glycine + H2O <=> Tetrahydrofolate + L-Serine (R00945, EC 2.1.2.1). Catalysed by glycine hydroxymethyltransferase: glyA (ACX27_02050).

Name of this pathway: Cyanoamino acid metabolism - Nostoc piscinale
KEGG pathway npz00460
Class: Metabolism > Metabolism of other amino acids
